A KEGG organism pathway
Organism: Pigmentiphaga aceris (Prokaryotes > Bacteria > Betaproteobacteria > Pigmentiphaga)
The steps and any description are KEGG's general ones. This genome's genes are matched to them by orthology.

## Reaction sequence 1
1. D-Glucose 1-phosphate => dTDP-glucose. dTTP + D-Glucose 1-phosphate <=> Diphosphate + dTDP-glucose (R02328, EC 2.7.7.24). Catalysed by glucose-1-phosphate thymidylyltransferase: rfbA (FXN63_23060).
2. dTDP-glucose => dTDP-4-oxo-6-deoxy-D-glucose. dTDP-glucose <=> dTDP-4-oxo-6-deoxy-D-glucose + H2O (R06513, EC 4.2.1.46). Catalysed by dTDP-glucose 4,6-dehydratase: rfbB (FXN63_23055).
3. dTDP-4-oxo-6-deoxy-D-glucose <=> dTDP-4-dehydro-beta-L-rhamnose (R06514, EC 5.1.3.13). Catalysed by dTDP-4-dehydrorhamnose 3,5-epimerase: rfbC (FXN63_16380), rfbC (FXN63_23065).
4. dTDP-4-dehydro-beta-L-rhamnose => dTDP-L-rhamnose. dTDP-L-rhamnose + NADP+ <=> dTDP-4-dehydro-beta-L-rhamnose + NADPH + H+ (R02777, EC 1.1.1.133). Catalysed by dTDP-4-dehydrorhamnose reductase: rfbD (FXN63_23130).

## Further reactions
- D-Glucose 1-phosphate <=> D-Glucose 6-phosphate (R08639, EC 5.4.2.2). Catalysed by phosphomannomutase / phosphoglucomutase: FXN63_23205.
- 1D-myo-Inositol 3-phosphate => myo-Inositol. 1D-myo-Inositol 3-phosphate + H2O <=> myo-Inositol + Orthophosphate (R01187, EC 3.1.3.25). Catalysed by myo-inositol-1(or 4)-monophosphatase: FXN63_07040, FXN63_23395.

Name of this pathway: Streptomycin biosynthesis - Pigmentiphaga aceris
KEGG pathway pacr00521
Class: Metabolism > Biosynthesis of other secondary metabolites

## Modules complete in this genome
- dTDP-L-Rha biosynthesis, Glc-1P => dTDP-L-Rha (M00793)
